Fatty acids biosynthesis in Desulfurivibrio alkaliphilus AHT 2

Genome GCF_000092205.1 (Thermodesulfobacteriota); 9 of 15 orthologous groups present.

- AccA, Acetyl-CoA carboxylase alpha subunit (COG0825; EC 6.4.1.2): DAAHT2_RS02340 (WP_013162698.1, 749 aa)
  hydrogencarbonate + acetyl-CoA + ATP = malonyl-CoA + ADP + phosphate + H(+)
- AccD, Acetyl-CoA carboxylase beta subunit (COG0777; EC 6.4.1.2): DAAHT2_RS02340 (WP_013162698.1, 749 aa)
  hydrogencarbonate + acetyl-CoA + ATP = malonyl-CoA + ADP + phosphate + H(+)
- FabD, Malonyl CoA-acyl carrier protein transacylase (COG0331; EC 2.3.1.39): DAAHT2_RS05990 (WP_013163403.1, 311 aa)
  holo-[ACP] + malonyl-CoA = malonyl-[ACP] + CoA
- FabH, 3-oxoacyl-[acyl-carrier-protein] synthase III (COG0332; EC 2.3.1.41;EC 2.3.1.180): DAAHT2_RS05805 (WP_013163366.1, 383 aa), DAAHT2_RS06595 (WP_013163513.1, 325 aa)
  a fatty acyl-[ACP] + malonyl-[ACP] + H(+) = a 3-oxoacyl-[ACP] + holo-[ACP] + CO2; malonyl-[ACP] + acetyl-CoA + H(+) = 3-oxobutanoyl-[ACP] + CO2 + CoA
- FabG, 3-oxoacyl-[acyl-carrier-protein] reductase (COG1028; EC 1.1.1.100): DAAHT2_RS05710 (WP_013163347.1, 242 aa), DAAHT2_RS06575 (WP_013163509.1, 248 aa), DAAHT2_RS08620 (WP_013163909.1, 279 aa), DAAHT2_RS11795 (WP_013164502.1, 763 aa)
  a (3R)-hydroxyacyl-[ACP] + NADP(+) = a 3-oxoacyl-[ACP] + NADPH + H(+)
- FabA, 3-hydroxymyristoyl/3-hydroxydecanoyl-[acyl carrier protein] dehydratase (COG0764; EC 4.2.1.59): DAAHT2_RS04365 (WP_013163094.1, 149 aa), DAAHT2_RS05685 (WP_013163342.1, 134 aa)
  a (3R)-hydroxyacyl-[ACP] = a (2E)-enoyl-[ACP] + H2O
- FabB, 3-oxoacyl-[acyl-carrier-protein] synthase (COG0304; EC 2.3.1.41): DAAHT2_RS05675 (WP_013163340.1, 372 aa), DAAHT2_RS05715 (WP_013163348.1, 284 aa), DAAHT2_RS05720 (WP_013163349.1, 413 aa), DAAHT2_RS05780 (WP_013163361.1, 410 aa), DAAHT2_RS05790 (WP_013163363.1, 417 aa), DAAHT2_RS06565 (WP_013163507.1, 414 aa)
  a fatty acyl-[ACP] + malonyl-[ACP] + H(+) = a 3-oxoacyl-[ACP] + holo-[ACP] + CO2
- CaiA, Acyl-CoA dehydrogenase (COG1960; EC 1.3.99.-): DAAHT2_RS06590 (WP_013163512.1, 383 aa)
- AcpP, Acyl carrier protein (COG0236): DAAHT2_RS05725 (WP_013163350.1, 84 aa), DAAHT2_RS05775 (WP_013163360.1, 89 aa), DAAHT2_RS06570 (WP_157861538.1, 77 aa), DAAHT2_RS10865 (WP_013164327.1, 907 aa)
Not found in this genome: AccB (COG0511), AccC (COG0439), FabI (COG0623), PaaJ (COG0183), FadB (COG1250), CaiD (COG1024)
